Ubiquinone biosynthesis in Aureobasidium melanogenum CBS 110374

Class: Cofactor biosynthesis. Proteins placed by automatic annotation (unreviewed entries).

Member: 2-methoxy-6-polyprenyl-1,4-benzoquinol methylase (EC 2.1.1.201). Genes: COQ5 (M437DRAFT_55242, A0A074VM95)
  a 2-methoxy-6-(all-trans-polyprenyl)benzene-1,4-diol + S-adenosyl-L-methionine = a 5-methoxy-2-methyl-3-(all-trans-polyprenyl)benzene-1,4-diol + S-adenosyl-L-homocysteine + H(+) [RHEA:28286]
Member: 3-demethylubiquinol 3-O-methyltransferase (EC 2.1.1.64); polyprenyldihydroxybenzoate methyltransferase (EC 2.1.1.114). Genes: COQ3 (M437DRAFT_83600, A0A074VTW7)
  a 3-demethylubiquinol + S-adenosyl-L-methionine = a ubiquinol + S-adenosyl-L-homocysteine + H(+) [RHEA:44380]
  a 3-demethylubiquinone + S-adenosyl-L-methionine = a ubiquinone + S-adenosyl-L-homocysteine [RHEA:81215]
  a 3,4-dihydroxy-5-(all-trans-polyprenyl)benzoate + S-adenosyl-L-methionine = a 4-hydroxy-3-methoxy-5-(all-trans-polyprenyl)benzoate + S-adenosyl-L-homocysteine + H(+) [RHEA:44452]
Member: 4-hydroxybenzoate polyprenyltransferase (EC 2.5.1.39). Genes: M437DRAFT_48902 (A0A074VQL4)
  an all-trans-polyprenyl diphosphate + 4-hydroxybenzoate = a 4-hydroxy-3-(all-trans-polyprenyl)benzoate + diphosphate [RHEA:44504]
Member: 3-demethoxyubiquinol 3-hydroxylase (EC 1.14.99.60). Genes: COQ7 (M437DRAFT_66646, A0A074WIH0)
  a 5-methoxy-2-methyl-3-(all-trans-polyprenyl)benzene-1,4-diol + AH2 + O2 = a 3-demethylubiquinol + A + H2O [RHEA:50908]
Member: 4-hydroxy-3-methoxy-5-polyprenylbenzoate decarboxylase (EC 4.1.1.130). Genes: COQ4 (M437DRAFT_72370, A0A074WA92)
  a 4-hydroxy-3-methoxy-5-(all-trans-polyprenyl)benzoate + H(+) = a 2-methoxy-6-(all-trans-polyprenyl)phenol + CO2 [RHEA:81179]
Member: 2-methoxy-6-polyprenylphenol 4-hydroxylase (EC 1.14.15.46); 4-hydroxy-3-polyprenylbenzoate 5-hydroxylase (EC 1.14.15.45). Genes: COQ6 (M437DRAFT_37887, A0A074W254)
  a 2-methoxy-6-(all-trans-polyprenyl)phenol + 2 reduced [2Fe-2S]-[ferredoxin] + O2 + 2 H(+) = a 2-methoxy-6-(all-trans-polyprenyl)benzene-1,4-diol + 2 oxidized [2Fe-2S]-[ferredoxin] + H2O [RHEA:81183]
  a 4-hydroxy-3-(all-trans-polyprenyl)benzoate + 2 reduced [2Fe-2S]-[ferredoxin] + O2 + 2 H(+) = a 3,4-dihydroxy-5-(all-trans-polyprenyl)benzoate + 2 oxidized [2Fe-2S]-[ferredoxin] + H2O [RHEA:81195]
Other members. Genes: M437DRAFT_56760 (A0A074VJU9)
